Organism: Jiangella aurantiaca. Proteins placed by automatic annotation (unreviewed entries).

Sub-pathway: L-cysteine from L-homocysteine and L-serine
Step 1 of 2: cystathionine beta-synthase (EC 4.2.1.22). Genes: E1262_08070 (A0A4V2YSS6)
  L-homocysteine + L-serine = L,L-cystathionine + H2O [RHEA:10112]

Pathway: L-cysteine biosynthesis (amino-acid biosynthesis) in Jiangella aurantiaca.
